Organism: Pseudarthrobacter sulfonivorans. Proteins placed by automatic annotation (unreviewed entries).

Sub-pathway: D-fructose 6-phosphate from N-acetylneuraminate
Step 3 of 5: N-acylglucosamine-6-phosphate 2-epimerase (EC 5.1.3.9). Genes: nanE (AU252_09210, A0A0U3Q7V2)
  an N-acyl-D-glucosamine 6-phosphate = an N-acyl-D-mannosamine 6-phosphate [RHEA:23932]
Step 5 of 5: glucosamine-6-phosphate deaminase (EC 3.5.99.6). Genes: nagB (AU252_18815, A0A0U3P1B4)
  alpha-D-glucosamine 6-phosphate + H2O = beta-D-fructose 6-phosphate + NH4(+) [RHEA:12172]

Pathway: N-acetylneuraminate degradation (amino-sugar metabolism) in Pseudarthrobacter sulfonivorans.
